Organism: Thermaurantimonas aggregans. Proteins placed by automatic annotation (unreviewed entries).

Member: glycine hydroxymethyltransferase (EC 2.1.2.1). Genes: glyA (JCM31826_21230, A0A401XNP8)
  (6R)-5,10-methylene-5,6,7,8-tetrahydrofolate + glycine + H2O = (6S)-5,6,7,8-tetrahydrofolate + L-serine [RHEA:15481]
Member: methylenetetrahydrofolate reductase (NADH) (EC 1.5.1.54); methylenetetrahydrofolate reductase [NAD(P)H] (EC 1.5.1.20). Genes: JCM31826_15130 (A0A401XLZ9)
  (6S)-5-methyl-5,6,7,8-tetrahydrofolate + NAD(+) = (6R)-5,10-methylene-5,6,7,8-tetrahydrofolate + NADH + H(+) [RHEA:19821]
Member: methylenetetrahydrofolate dehydrogenase (NADP(+)) (EC 1.5.1.5); methenyltetrahydrofolate cyclohydrolase (EC 3.5.4.9). Genes: folD (JCM31826_10210, A0A401XKK0)
  (6R)-5,10-methylene-5,6,7,8-tetrahydrofolate + NADP(+) = (6R)-5,10-methenyltetrahydrofolate + NADPH [RHEA:22812]
  (6R)-5,10-methenyltetrahydrofolate + H2O = (6R)-10-formyltetrahydrofolate + H(+) [RHEA:23700]

Pathway: tetrahydrofolate interconversion (one-carbon metabolism) in Thermaurantimonas aggregans.
